MapMan bin: Protein modification > phosphorylation > CAMK protein kinase superfamily > PEP carboxylase kinase (PPCK)
Species: Eragrostis curvula
Database: MapMan bin assignment (PLAZA 5.0)
Identifier: 18.4.5.7
Parent bin: Protein modification > phosphorylation > CAMK protein kinase superfamily

Genes assigned to this bin (6):
EJB05_38730, EJB05_20718, EJB05_19285, EJB05_54643, EJB05_54144, EJB05_19286
